Organism: Cyclobacterium xiamenense. Proteins placed by automatic annotation (unreviewed entries).

Member: dTDP-4-dehydrorhamnose 3,5-epimerase (EC 5.1.3.13). Genes: SAMN05192553_102344 (A0A1H6W8P4)
  dTDP-4-dehydro-6-deoxy-alpha-D-glucose = dTDP-4-dehydro-beta-L-rhamnose [RHEA:16969]
Member: dTDP-4-dehydrorhamnose reductase (EC 1.1.1.133). Genes: SAMN05192553_10889 (A0A1H7B2J7)
  dTDP-beta-L-rhamnose + NADP(+) = dTDP-4-dehydro-beta-L-rhamnose + NADPH + H(+) [RHEA:21796]

Pathway: dTDP-L-rhamnose biosynthesis (carbohydrate biosynthesis) in Cyclobacterium xiamenense.
